# RNA processing > RNA 3'-end processing > mRNA polyadenylation

Organism: Schrenkiella parvula
Source: MapMan bin assignment (PLAZA 5.0)

RNA processing > RNA 3'-end processing > mRNA polyadenylation > poly(A) RNA polymerase activity (8):
- Sp2g12720
- Sp2g28360
- Sp1g16040
- Sp2g21980
- Sp7g30620
- Sp4g05670
- Sp3g05500
- Sp6g13310

RNA processing > RNA 3'-end processing > mRNA polyadenylation > Cleavage and Polyadenylation Specificity Factor (CPSF) complex (12):
- Sp5g29010
- Sp2g13180
- Sp1g23810
- Sp1g26280
- Sp2g03500
- Sp7g16790
- Sp6g13860
- Sp6g30540
- Sp2g12130
- Sp6g19720
- Sp6g40710
- Sp2g23400

RNA processing > RNA 3'-end processing > mRNA polyadenylation > Cleavage Stimulatory Factor (CstF) complex (5):
Sp1g15840, Sp2g24250, Sp5g26830, Sp5g29040, SpUn0020_0140

RNA processing > RNA 3'-end processing > mRNA polyadenylation > Cleavage Factor I (CF-Im) complex (4):
- Sp1g11710
- Sp6g17580
- Sp7g23580
- Sp7g27630

RNA processing > RNA 3'-end processing > mRNA polyadenylation > Cleavage Factor II (CF-IIm) complex (7):
Sp1g35350, Sp3g03530, Sp4g18780, Sp5g21550, Sp6g04080, Sp7g01800, SpUn0485_0020

Identifier: 16.3.1
Parent bin: RNA processing > RNA 3'-end processing
Child terms with annotated genes: RNA processing > RNA 3'-end processing > mRNA polyadenylation > poly(A) RNA polymerase activity (8); RNA processing > RNA 3'-end processing > mRNA polyadenylation > Cleavage and Polyadenylation Specificity Factor (CPSF) complex (12); RNA processing > RNA 3'-end processing > mRNA polyadenylation > Cleavage Stimulatory Factor (CstF) complex (5); RNA processing > RNA 3'-end processing > mRNA polyadenylation > Cleavage Factor I (CF-Im) complex (4); RNA processing > RNA 3'-end processing > mRNA polyadenylation > Cleavage Factor II (CF-IIm) complex (7)
